Polycomb repressive complex - Leguminivora glycinivorella (soybean pod borer)
KEGG pathway lgly03083
Organism: Leguminivora glycinivorella (soybean pod borer) (Eukaryotes > Animals > Insects > Lepidoptera)
Projected from a reference pathway through KEGG orthologs, so not all of it need apply to this organism.
Class: Genetic Information Processing > Chromosome

Genes
- E(z) (125232110): histone-lysine N-methyltransferase E(z) [K11430; EC 2.1.1.356]
- escl (125240073): polycomb protein EED-like [K11462]
- Su(z)12 (125231782): LOW QUALITY PROTEIN: polycomb protein suz12-B [K11463]
- Caf1-55 (125230901): chromatin assembly factor 1 p55 subunit isoform X1 [K10752]
- Pcl (125241532): uncharacterized protein LOC125241532 isoform X1 [K11485]
- calypso (125230043): ubiquitin carboxyl-terminal hydrolase calypso [K08588; EC 3.4.19.12]
- Asx (125226825): polycomb protein Asx [K11471]
- sxc (125229388): UDP-N-acetylglucosamine--peptide N-acetylglucosaminyltransferase 110 kDa subunit [K09667; EC 2.4.1.255]
- 125240724: UDP-N-acetylglucosamine--peptide N-acetylglucosaminyltransferase 110 kDa subunit-like [K09667; EC 2.4.1.255]
- 125242636: uncharacterized protein LOC125242636 [K23219]
- FoxK (125233347): LOW QUALITY PROTEIN: forkhead box protein K1 [K09404]
- Sce (125233330): LOW QUALITY PROTEIN: E3 ubiquitin-protein ligase RING1 [K10695; EC 2.3.2.27]
- Pc (125228344): polycomb group protein Pc [K11454]
- PH (125240698): LOW QUALITY PROTEIN: polyhomeotic-proximal chromatin protein-like [K11456]
- Scm (125229737): polycomb protein Scm isoform X1 [K11461]
- 125227290: polycomb protein Sfmbt-like isoform X1 [K26269]
- aurB (125232736): aurora kinase B [K11479; EC 2.7.11.1]
- eff (125229862): ubiquitin-conjugating enzyme E2-17 kDa [K06689; EC 2.3.2.23]
- Usp16-45 (125231452): ubiquitin carboxyl-terminal hydrolase 45 isoform X1 [K11844; EC 3.4.19.12]
- RYBP (125240662): YY1-associated factor 2 [K11468]
- Kdm2 (125236382): jmjC domain-containing histone demethylation protein 1 [K10276; EC 1.14.11.27]
- 125242625: uncharacterized protein LOC125242625 [K23215]
- SkpA (125228609): S-phase kinase-associated protein 1 [K03094]
- 125233521: ubiquitin carboxyl-terminal hydrolase 7-like isoform X1 [K11838; EC 3.4.19.12]
- Usp7 (125233696): ubiquitin carboxyl-terminal hydrolase 7 isoform X1 [K11838; EC 3.4.19.12]
- l(3)73Ah (125226706): polycomb group RING finger protein 3 [K11488]
- 125227092: casein kinase II subunit beta-like [K03115]
- CkIIbeta (125240419): casein kinase II subunit beta isoform X1 [K03115]
- 125241175: casein kinase II subunit beta-like [K03115]
- wap (125237437): DDB1- and CUL4-associated factor 7 [K11805]
- 125229793: testis-expressed protein 10 homolog [K14827]
- nej (125229126): histone acetyltransferase p300-like [K04498; EC 2.3.1.48]
- Dp (125227455): transcription factor Dp-1 isoform X1 [K04683]
- Max (125232522): protein max isoform X1 [K04453]
- l(3)mbt (125227732): LOW QUALITY PROTEIN: uncharacterized protein LOC125227732 [K24387]
- 125237692: heterochromatin protein 1-like [K11586]
- wds (125241090): WD repeat-containing protein 5 [K14963]
- HDAC1 (125231601): histone deacetylase HDAC1 [K06067; EC 3.5.1.98]
